Organism: Kerstersia gyiorum. Proteins placed by automatic annotation (unreviewed entries).

Other members. Genes: acpP (AAV32_01365, A0A171KVT1)

Pathway: KDO(2)-lipid A biosynthesis (glycolipid biosynthesis) in Kerstersia gyiorum.
